Cell wall organisation > sporopollenin > biosynthesis > long-chain fatty acid hydroxylase
Ananas comosus, MapMan bin assignment (PLAZA 5.0)

Identifier: 21.8.1.8
Parent bin: Cell wall organisation > sporopollenin > biosynthesis

Genes assigned to this bin (1):
- LOC109721150 (cytochrome P450 704B1)
